Pyridoxal 5'-phosphate salvage in Columba livia

Class: Cofactor metabolism. Proteins placed by automatic annotation (unreviewed entries).

Sub-pathway: pyridoxal 5'-phosphate from pyridoxal
Step 1 of 1: pyridoxal kinase (EC 2.7.1.35). Genes: PDXK (A306_00009710, A0A2I0M5R2)
  pyridoxal + ATP = pyridoxal 5'-phosphate + ADP + H(+) [RHEA:10224]
  pyridoxine + ATP = pyridoxine 5'-phosphate + ADP + H(+) [RHEA:25108]
  pyridoxamine + ATP = pyridoxamine 5'-phosphate + ADP + H(+) [RHEA:25104]

Sub-pathway: pyridoxal 5'-phosphate from pyridoxine 5'-phosphate
Step 1 of 1: pyridoxal 5'-phosphate synthase (EC 1.4.3.5). Genes: PNPO (A306_00011209, A0A2I0LSB1)
  pyridoxine 5'-phosphate + O2 = pyridoxal 5'-phosphate + H2O2 [RHEA:15149]
  pyridoxamine 5'-phosphate + O2 + H2O = pyridoxal 5'-phosphate + H2O2 + NH4(+) [RHEA:15817]
